# Quorum sensing - Cytobacillus pseudoceanisediminis
KEGG pathway cpss02024
Organism: Cytobacillus pseudoceanisediminis (Prokaryotes > Bacteria > Bacilli > Cytobacillus)
Derived from the reference map by orthology, which does not show that the pathway is active here.
Only part of this genome's gene assignments is listed here.
Class: Cellular Processes > Cellular community - prokaryotes

Genes
  M5V91_02835: aminodeoxychorismate/anthranilate synthase component II [K01658; EC 4.1.3.27]
  M5V91_04715: substrate-binding domain-containing protein [K01999]
  secE (M5V91_21575): preprotein translocase subunit SecE [K03073]
  secY (M5V91_21400): preprotein translocase subunit SecY [K03076]
  ftsY (M5V91_12035): fused signal recognition particle receptor [K03110]
  yidC (M5V91_08355): YidC/Oxa1 family membrane protein insertase [K03217]
  spoIIIJ (M5V91_22225): YidC/Oxa1 family membrane protein insertase [K03217]
  hfq (M5V91_11090): host factor-I protein [K03666]
  spo0A (M5V91_00795): two-component system, response regulator, stage 0 sporulation protein A [K07699]
  M5V91_07255: M4 family metallopeptidase [K08777; EC 3.4.24.-]
  ribD (M5V91_02575): diaminohydroxyphosphoribosylaminopyrimidine deaminase / 5-amino-6-(5-phosphoribosylamino)uracil reductase [K11752; EC 3.5.4.26, 1.1.1.193]
  secDF (M5V91_27835): SecD/SecF fusion protein [K12257]
  M5V91_05735: hypothetical protein [K20480]
